Pathway: Pantothenate and CoA biosynthesis - Serratia odorifera
KEGG pathway sof00770
Organism: Serratia odorifera (Prokaryotes > Bacteria > Enterobacteria > Serratia)
Projected from a reference pathway through KEGG orthologs, so not all of it need apply to this organism.
Class: Metabolism > Metabolism of cofactors and vitamins

Pantothenate biosynthesis, valine/L-aspartate => pantothenate (module M00119, complete in this genome):
1. L-Valine <=> 3-Methyl-2-oxobutanoic acid. L-Valine + 2-Oxoglutarate <=> 3-Methyl-2-oxobutanoic acid + L-Glutamate (R01214, EC 2.6.1.42). Catalysed by branched-chain amino acid aminotransferase: ilvE (NCTC11214_01480).
2. 3-Methyl-2-oxobutanoic acid => 2-Dehydropantoate. 5,10-Methylenetetrahydrofolate + 3-Methyl-2-oxobutanoic acid + H2O <=> Tetrahydrofolate + 2-Dehydropantoate (R01226, EC 2.1.2.11). Catalysed by 3-methyl-2-oxobutanoate hydroxymethyltransferase: panB (NCTC11214_02632).
3. 2-Dehydropantoate <=> (R)-Pantoate. (R)-Pantoate + NADP+ <=> 2-Dehydropantoate + NADPH + H+ (R02472, EC 1.1.1.169). Catalysed by 2-dehydropantoate 2-reductase: panE (NCTC11214_00418), NCTC11214_03681.
4. New starting compound: L-Aspartate => beta-Alanine. L-Aspartate <=> beta-Alanine + CO2 (R00489, EC 4.1.1.11). Catalysed by aspartate 1-decarboxylase: panD (NCTC11214_02630).
5. (R)-Pantoate + beta-Alanine => Pantothenate. ATP + (R)-Pantoate + beta-Alanine <=> AMP + Diphosphate + Pantothenate (R02473, EC 6.3.2.1). Catalysed by pantoate--beta-alanine ligase: panC (NCTC11214_02631).

Coenzyme A biosynthesis, pantothenate => CoA (module M00120, complete in this genome):
1. Pantothenate => D-4'-Phosphopantothenate. ATP + Pantothenate <=> ADP + D-4'-Phosphopantothenate (R03018, EC 2.7.1.33). Catalysed by type I pantothenate kinase: coaA (NCTC11214_02070).
2. D-4'-Phosphopantothenate => (R)-4'-Phosphopantothenoyl-L-cysteine. CTP + D-4'-Phosphopantothenate + L-Cysteine <=> CMP + Diphosphate + (R)-4'-Phosphopantothenoyl-L-cysteine (R04231, EC 6.3.2.5). Catalysed by phosphopantothenoylcysteine decarboxylase / phosphopantothenate---cysteine ligase: coaBC_1 (NCTC11214_01633), coaBC_2 (NCTC11214_01634).
3. (R)-4'-Phosphopantothenoyl-L-cysteine => Pantetheine 4'-phosphate. (R)-4'-Phosphopantothenoyl-L-cysteine <=> Pantetheine 4'-phosphate + CO2 (R03269, EC 4.1.1.36). Catalysed by phosphopantothenoylcysteine decarboxylase / phosphopantothenate---cysteine ligase: coaBC_1, coaBC_2.
4. Pantetheine 4'-phosphate <=> Dephospho-CoA. ATP + Pantetheine 4'-phosphate <=> Diphosphate + Dephospho-CoA (R03035, EC 2.7.7.3). Catalysed by pantetheine-phosphate adenylyltransferase: coaD (NCTC11214_01627).
5. Dephospho-CoA => CoA. ATP + Dephospho-CoA <=> ADP + CoA (R00130, EC 2.7.1.24). Catalysed by dephospho-CoA kinase: coaE (NCTC11214_00750).

Further reactions:
3-Aminopropanal => beta-Alanine. 3-Aminopropanal + NAD+ + H2O <=> beta-Alanine + NADH + H+ (R00904, EC 1.2.1.3). Catalysed by aldehyde dehydrogenase (NAD+): feaB_2 (NCTC11214_00495), xylG_1 (NCTC11214_00930), astD_2 (NCTC11214_03936), puuC_2 (NCTC11214_04454).
Pantetheine 4'-phosphate <=> Dephospho-CoA. Dephospho-CoA + H2O <=> Pantetheine 4'-phosphate + AMP (R03036, EC 3.6.1.9). Catalysed by nucleoside triphosphate diphosphatase: mazG_1 (NCTC11214_00719), mazG_2 (NCTC11214_00720).
CoA + Apo-[acyl-carrier protein] => Acyl-carrier protein + Adenosine 3',5'-bisphosphate. CoA + Apo-[acyl-carrier protein] <=> Adenosine 3',5'-bisphosphate + Acyl-carrier protein (R01625, EC 2.7.8.7). Catalysed by holo-[acyl-carrier protein] synthase: acpS (NCTC11214_02999); enterobactin synthetase component D / holo-[acyl-carrier protein] synthase: NCTC11214_03616.
Acyl-carrier protein => Pantetheine 4'-phosphate + Apo-[acyl-carrier protein]. Acyl-carrier protein + H2O <=> Pantetheine 4'-phosphate + Apo-[acyl-carrier protein] (R01623, EC 3.1.4.14). Catalysed by acyl carrier protein phosphodiesterase: NCTC11214_00440.
Pyruvate => (S)-2-Acetolactate. (S)-2-Acetolactate + CO2 <=> 2 Pyruvate (R00226, EC 2.2.1.6). Catalysed by acetolactate synthase I/II/III large subunit: ilvI (NCTC11214_00778), ilvB_1 (NCTC11214_00800), ilvG (NCTC11214_01482), ilvB_2 (NCTC11214_02677), budB (NCTC11214_03232), ilvB_3 (NCTC11214_03392); acetolactate synthase I/III small subunit: ilvH (NCTC11214_00777), ilvN (NCTC11214_00801); acetolactate synthase II small subunit: ilvM (NCTC11214_01481).
(S)-2-Acetolactate => (R)-2,3-Dihydroxy-3-methylbutanoate. (R)-2,3-Dihydroxy-3-methylbutanoate + NADP+ <=> (S)-2-Acetolactate + NADPH + H+ (R04439, EC 1.1.1.86). Catalysed by ketol-acid reductoisomerase: ilvC (NCTC11214_01475).
(R)-2,3-Dihydroxy-3-methylbutanoate => 3-Methyl-2-oxobutanoic acid. (R)-2,3-Dihydroxy-3-methylbutanoate <=> 3-Methyl-2-oxobutanoic acid + H2O (R04441, EC 4.2.1.9). Catalysed by dihydroxy-acid dehydratase: ilvD_1 (NCTC11214_01479).
Pantetheine => Pantetheine 4'-phosphate. ATP + Pantetheine <=> ADP + Pantetheine 4'-phosphate (R02971, EC 2.7.1.33). Catalysed by type I pantothenate kinase: coaA.
N-((R)-Pantothenoyl)-L-cysteine => (R)-4'-Phosphopantothenoyl-L-cysteine. ATP + N-((R)-Pantothenoyl)-L-cysteine <=> ADP + (R)-4'-Phosphopantothenoyl-L-cysteine (R04391, EC 2.7.1.33). Catalysed by type I pantothenate kinase: coaA.

Modules complete in this genome:
Valine/isoleucine biosynthesis, pyruvate => valine / 2-oxobutanoate => isoleucine (M00019)
Pantothenate biosynthesis, valine/L-aspartate => pantothenate (M00119)
Coenzyme A biosynthesis, pantothenate => CoA (M00120)
